# Pag.A17G000849.1.v3.1
Organism: Populus alba x Populus glandulosa

Ligands in cell-cell communication lists:
Pag.B12G000547.1.v3.1: listed by PlantPhoneDB; from orthologs